MapMan bin: RNA processing > organelle machinery > post-transcriptional gene expression regulation > plastidial transcript stability factor (HCF152)
Species: Oryza brachyantha
Database: MapMan bin assignment (PLAZA 5.0)
Identifier: 16.11.5.4
Parent bin: RNA processing > organelle machinery > post-transcriptional gene expression regulation

Genes assigned to this bin (2):
- OB12G10190
- OB11G10020
